One subsystem of EMBL GEMs Dasania marina DSM 21967, a genome-scale metabolic model of Dasania marina DSM 21967: 13 reactions and 9 genes.
The model file names no subsystems; reactions are grouped by the subsystem or pathway that their identifiers have in BiGG, VMH, KEGG or MetaCyc, so a group may be only a fragment of its pathway.

1. 4 hydroxybenzoate NADPHoxygen oxidoreductase  3 hydroxylating, EC 1.14.13.33
   4-Hydroxybenzoate + H+ + NADPH + O2 -> H2O + NADP+ + 3,4-Dihydroxybenzoate  (cytosol)
   Genes: WP_019530231.1

2. Feruloyl coenzyme A synthetase  AMP forming, EC 6.2.1.12
   ATP + CoA + 3,4-Dihydroxy-trans-cinnamate -> AMP + Diphosphate + Caffeoyl-CoA  (cytosol)

3. Enoyl CoA hydratasealdolase
   H2O + Caffeoyl-CoA -> Acetyl-CoA + 3,4-dihydroxybenzaldehyde  (cytosol)
   Genes: WP_026244593.1

4. VNDH 3
   H2O + NAD+ + 3,4-dihydroxybenzaldehyde -> 2 H+ + NADH + 3,4-Dihydroxybenzoate  (cytosol)
   Genes: WP_019530222.1

5. Catechol 1,2-dioxygenase;, EC 1.13.11.1
   O2 + Catechol -> 2 H+ + Cis,cis-Muconate  (cytosol)
   Genes: WP_019531647.1

6. Muconate cycloisomerase, EC 5.5.1.1
   H+ + Cis,cis-Muconate <-> Mucolactone  (cytosol)
   Genes: WP_019531645.1

7. Mucolactone isomerase, EC 5.3.3.4
   Mucolactone <-> 5-Oxo-4,5-dihydrofuran-2-acetate  (cytosol)
   Genes: WP_019531646.1

8. 3-oxoadipate enol-lactone hydrolase, EC 3.1.1.24
   H2O + 5-Oxo-4,5-dihydrofuran-2-acetate -> H+ + 3-Oxoadipate  (cytosol)
   Genes: WP_035802781.1

9. 3-oxoadipate CoA-transferase, EC 2.8.3.6
   Succinyl-CoA + 3-Oxoadipate -> 3-Oxoadipyl-CoA + Succinate  (cytosol)

10. Feruloyl coenzyme A synthetase  AMP forming, EC 6.2.1.34
   ATP + CoA + Ferulate -> AMP + Diphosphate + Feruloyl-CoA  (cytosol)

11. Enoyl coa hydratasealdolase, EC 4.1.2.41
   H2O + Feruloyl-CoA -> Acetyl-CoA + Vanillin  (cytosol)
   Genes: WP_026244593.1

12. VanillinNAD oxidoreductase, EC 1.2.1.67
   H2O + NAD+ + Vanillin -> 2 H+ + NADH + Vanillate  (cytosol)
   Genes: WP_019530222.1

13. Vanillateoxygen oxidoreductase  demethylating, EC 1.14.13.82
   H+ + NADH + O2 + Vanillate -> Formaldehyde + H2O + NAD+ + 3,4-Dihydroxybenzoate  (cytosol)
   Genes: WP_019528253.1 and WP_019531639.1

Subsystem: Aromatic Compounds Degradation, B Ketoadipate pathway